7,8-dihydroneopterin triphosphate biosynthesis in Sphingobium yanoikuyae ATCC 51230

Class: Cofactor biosynthesis. Proteins placed by automatic annotation (unreviewed entries).

Sub-pathway: 7,8-dihydroneopterin triphosphate from GTP
Step 1 of 1: GTP cyclohydrolase I (EC 3.5.4.16). Genes: folE (HMPREF9718_02487, K9CS20), folE (HMPREF9718_04183, K9D5I4)
  GTP + H2O = 7,8-dihydroneopterin 3'-triphosphate + formate + H(+) [RHEA:17473]
